Thiamine metabolism - Candidatus Phytoplasma oryzae
KEGG pathway poe00730
Organism: Candidatus Phytoplasma oryzae (Prokaryotes > Bacteria > Mycoplasmatota > Phytoplasma)
Genes are placed on KEGG's reference pathway by orthology. The organism may not use every step.
Only part of this genome's gene assignments is listed here.
Class: Metabolism > Metabolism of cofactors and vitamins

## Reactions
- Thiamin monophosphate => Thiamine. Thiamin monophosphate + H2O <=> Thiamine + Orthophosphate (R02135, EC 3.1.3.100). Catalysed by ribosome biogenesis GTPase / thiamine phosphate phosphatase: rsgA (PIE28_00230).
- Thiamin diphosphate => Thiamin monophosphate. Thiamin diphosphate + H2O <=> Thiamin monophosphate + Orthophosphate (R00615, EC 3.6.1.-). Catalysed by ribosome biogenesis GTPase / thiamine phosphate phosphatase: rsgA.
